# itgad
Organism: Xenopus tropicalis

Receptors in cell-cell communication lists:
- bcam: listed by ConnectomeDB2025; inferred from the human pair; PMID 14623906
- clec4m: listed by ConnectomeDB2025; inferred from the human pair; PMID 16246332